Organism: Micromonospora parathelypteridis. Proteins placed by automatic annotation (unreviewed entries).

Member: glucuronate isomerase (EC 5.3.1.12). Genes: uxaC (HNR20_000054, A0A840VTH3)
  D-glucuronate = D-fructuronate [RHEA:13049]
  aldehydo-D-galacturonate = keto-D-tagaturonate [RHEA:27702]

Pathway: pentose and glucuronate interconversion (carbohydrate metabolism) in Micromonospora parathelypteridis.
